Organism: Lonicera japonica
Source: MapMan bin assignment (PLAZA 5.0)

Genes assigned to this bin (4):
Lj1C824T4, Lj7C350T12, Lj2C626G1, Lj8A146G66

MapMan bin: Coenzyme metabolism > NAD/NADP biosynthesis > NAD kinase
Identifier: 7.9.5
Parent bin: Coenzyme metabolism > NAD/NADP biosynthesis
